Anaplerotic Reactions in Thermoanaerobaculum aquaticum MP 01
Subsystem of EMBL GEMs Thermoanaerobaculum aquaticum MP 01, a genome-scale metabolic model of Thermoanaerobaculum aquaticum MP 01. It holds 5 reactions and 4 genes.
The model file names no subsystems; reactions are grouped by the subsystem or pathway that their identifiers have in BiGG, VMH, KEGG or MetaCyc, so a group may be only a fragment of its pathway.

1. Malic enzyme (NAD) (ME1), EC 1.1.1.39
   L-Malate + NAD+ -> CO2 + NADH + Pyruvate  (cytosol)
   Genes: WP_038049354.1

2. Malic enzyme (NADP) (ME2), EC 1.1.1.40
   L-Malate + NADP+ -> CO2 + NADPH + Pyruvate  (cytosol)
   Genes: WP_038048821.1

3. Inorganic diphosphatase (PPA), EC 3.6.1.1
   H2O + Diphosphate -> H+ + 2 Phosphate  (cytosol)
   Genes: WP_038050555.1

4. Inorganic triphosphatase (PPA2), EC 3.6.1.25
   H2O + Inorganic triphosphate -> H+ + Phosphate + Diphosphate  (cytosol)
   Genes: WP_038050555.1

5. Phosphoenolpyruvate carboxykinase (PPCK), EC 4.1.1.49
   ATP + Oxaloacetate -> ADP + CO2 + Phosphoenolpyruvate  (cytosol)
   Genes: WP_053334861.1

Genes: WP_038049354.1, WP_038048821.1, WP_038050555.1, WP_053334861.1